Bacillus thuringiensis ABTS-351
===============================

Carbohydrate-active enzymes of this genome, by CAZy family (locus or protein name [GenBank protein]).
Taxonomy ID: 1428
Lineage: cellular organisms; Bacteria; Bacillati; Bacillota; Bacilli; Caryophanales; Bacillaceae; Bacillus; Bacillus cereus group
Glycoside Hydrolases (GH) in 43 proteins; GlycosylTransferases (GT) in 52 proteins; Polysaccharide Lyases (PL) in 2 proteins; Carbohydrate Esterases (CE) in 13 proteins; Auxiliary Activitys (AA) in 3 proteins; Carbohydrate-Binding Modules (CBM) in 20 proteins

GH1
  K8Z42_06085 [UEK86361.1]
  K8Z42_29980 (AscB) [UEK88359.1]
GH4
  K8Z42_27750 (CelF) [UEK84938.1]
GH5
  K8Z42_07320 [UEK86583.1]
GH8
  K8Z42_09575 [UEK86986.1]
GH13
  K8Z42_22370 (TreC) [UEK84028.1]
  K8Z42_23470 [UEK84215.1]
  K8Z42_07605 (AmyS) [UEK86633.1]
  K8Z42_18975 [UEK88005.1]
  K8Z42_04810 (MalL) [UEK86119.1]
GH13+CBM20
  K8Z42_30305 [UEK88410.1]
GH18
  K8Z42_06260 [UEK86394.1]
GH18+CBM2
  K8Z42_23395 [UEK84201.1]
GH18+CE4+GT2
  K8Z42_07870 [UEK86681.1]
GH23
  K8Z42_16480 [UEK82954.1]
  K8Z42_33695 (fragment) [UEK88882.1]
  K8Z42_12410 (fragment) [UEK87495.1]
  K8Z42_29540 [UEK88280.1]
  K8Z42_33685 (fragment) [UEK88880.1]
  K8Z42_30070 (fragment) [UEK88436.1]
GH25
  K8Z42_23755 [UEK84265.1]
  K8Z42_21925 [UEK83949.1]
  K8Z42_10335 [UEK87119.1]
  K8Z42_06460 [UEK86428.1]
  K8Z42_13300 [UEK87657.1]
GH73
  K8Z42_20790 [UEK83754.1]
  K8Z42_33965 [UEK89005.1]
  K8Z42_08605 [UEK86813.1]
  K8Z42_34755 [UEK89128.1]
  K8Z42_31090 [UEK88253.1]
GH113
  K8Z42_12295 [UEK87475.1]
GH126
  K8Z42_27690 [UEK84927.1]
GH170
  K8Z42_21060 [UEK83805.1]
  K8Z42_21210 [UEK83835.1]
  K8Z42_21240 [UEK83841.1]
GHnc
  K8Z42_15345 [UEK82739.1]
  K8Z42_33450 [UEK88835.1]
  K8Z42_32600 [UEK88760.1]
GT1
  K8Z42_14490 [UEK82605.1]
  K8Z42_10210 [UEK87095.1]
  K8Z42_09355 [UEK86944.1]
GT2
  K8Z42_27465 [UEK84884.1]
  K8Z42_26655 [UEK84733.1]
  K8Z42_27610 [UEK84912.1]
  K8Z42_16845 [UEK83020.1]
  K8Z42_27450 [UEK84881.1]
  K8Z42_18730 [UEK83376.1]
  K8Z42_26640 [UEK84730.1]
  K8Z42_26625 [UEK84727.1]
  K8Z42_18710 [UEK83372.1]
  K8Z42_27470 [UEK84885.1]
  K8Z42_13510 [UEK87698.1]
  K8Z42_07855 [UEK86678.1]
GT2+GT2
  K8Z42_15480 [UEK82765.1]
  K8Z42_23110 [UEK88045.1]
  K8Z42_11295 [UEK87296.1]
  K8Z42_11290 [UEK87949.1]
  K8Z42_11300 [UEK87297.1]
  K8Z42_23095 [UEK88044.1]
  K8Z42_11270 [UEK87292.1]
GT4
  K8Z42_27460 [UEK84883.1]
  K8Z42_17120 (BshA) [UEK83070.1]
  K8Z42_26685 [UEK84738.1]
  K8Z42_16840 [UEK83019.1]
  K8Z42_01035 [UEK87859.1]
GT4+GT2
  K8Z42_24290 [UEK84363.1]
GT5
  K8Z42_00485 (GlgA) [UEK87856.1]
GT26
  K8Z42_26690 [UEK84739.1]
  K8Z42_10570 [UEK87162.1]
GT28
  K8Z42_23075 [UEK84143.1]
  K8Z42_03550 (MurG) [UEK85888.1]
  K8Z42_05335 (MurG) [UEK87904.1]
  K8Z42_06145 [UEK86372.1]
GT35
  K8Z42_00490 (GlgP) [UEK85308.1]
GT51
  K8Z42_17050 [UEK83056.1]
  K8Z42_22830 [UEK84113.1]
  K8Z42_17530 [UEK83148.1]
  K8Z42_26910 [UEK84783.1]
  K8Z42_19740 [UEK83568.1]
  K8Z42_13230 [UEK87643.1]
GT102
  K8Z42_13505 [UEK87697.1]
GT119
  K8Z42_05330 (SpovE) [UEK86215.1]
  K8Z42_05145 [UEK86184.1]
  K8Z42_08750 [UEK86836.1]
  K8Z42_04025 [UEK85976.1]
  K8Z42_18735 [UEK83377.1]
GT121
  K8Z42_16850 [UEK83021.1]
GTnc+GTnc
  K8Z42_07385 [UEK86596.1]
PL9
  K8Z42_12370 (fragment) [UEK87488.1]
  K8Z42_30900 [UEK88446.1]
CE4
  K8Z42_25445 (PdaB) [UEK84536.1]
  K8Z42_27775 [UEK84942.1]
  K8Z42_23200 (PdaA) [UEK84165.1]
  K8Z42_15390 [UEK82747.1]
  K8Z42_15320 [UEK82734.1]
  K8Z42_06815 (PdaB) [UEK87913.1]
  K8Z42_12020 [UEK87424.1]
  K8Z42_10915 [UEK87226.1]
  K8Z42_08625 [UEK86817.1]
  K8Z42_05865 [UEK86318.1]
CE9
  K8Z42_04550 (NagA) [UEK87893.1]
CE14
  K8Z42_17125 (Bshb1) [UEK83071.1]
AA10
  K8Z42_10360 [UEK87124.1]
AA10+CBM5
  K8Z42_07450 [UEK86604.1]
  K8Z42_10205 [UEK87094.1]
CBM5
  K8Z42_07325 [UEK86584.1]
CBM13
  K8Z42_29965 [UEK88356.1]
CBM16
  K8Z42_28480 [UEK85071.1]
CBM34+GH13
  K8Z42_04815 [UEK86120.1]
CBM41+CBM48+GH13
  K8Z42_09865 (PulA) [UEK87036.1]
CBM48+GH13
  K8Z42_00470 (GlgB) [UEK85305.1]
CBM50
  K8Z42_17410 [UEK83125.1]
  K8Z42_17375 [UEK83119.1]
  K8Z42_02685 (ExsA) [UEK85722.1]
  K8Z42_02525 (SpoviD) [UEK85690.1]
CBM50+CBM50
  K8Z42_06070 [UEK86358.1]
CBM50+CBM50+GH18
  K8Z42_06870 [UEK86502.1]
CBM68+CBM48+GH13
  K8Z42_01315 (PulA) [UEK85466.1]
CBM92
  K8Z42_07340 [UEK86587.1]